DNA replication in Cryptosporidium ubiquitum

Class: Genetic information processing. Proteins placed by automatic annotation (unreviewed entries).

Member: ribonucleoside-diphosphate reductase (EC 1.17.4.1). Genes: cubi_02319 (A0A1J4MFT7)
  a 2'-deoxyribonucleoside 5'-diphosphate + [thioredoxin]-disulfide + H2O = a ribonucleoside 5'-diphosphate + [thioredoxin]-dithiol [RHEA:23252]
